Urea cycle in Radiobacillus deserti

Class: Nitrogen metabolism. Proteins placed by automatic annotation (unreviewed entries).

Sub-pathway: L-ornithine and urea from L-arginine
Step 1 of 1: arginase (EC 3.5.3.1). Genes: rocF (FN924_01050, A0A516KC50)
  L-arginine + H2O = urea + L-ornithine [RHEA:20569]
